# ABC transporters - Alloalcanivorax xenomutans
KEGG pathway axe02010
Organism: Alloalcanivorax xenomutans (Prokaryotes > Bacteria > other Gammaproteobacteria > Alloalcanivorax)
Projected from a reference pathway through KEGG orthologs, so not all of it need apply to this organism.
Class: Environmental Information Processing > Membrane transport

Interactions and regulation (reference wiring, genes placed by orthology):
* Key: -> activation, -| inhibition, => induced expression, =| repressed expression, --- binding, -+- dissociation, ..> indirect effect, -/- lost interaction, ... state change.
* Sulfate/Thiosulfate is linked to the complex of P40_05205 [cysA]/P40_19940 [cysA] + cysW/P40_19945 [cysW] + P40_05220 [cysU]/P40_19950 [cysU] + P40_05225 [cysP] (relation type not given)
* Orthophosphate is linked to the complex of P40_21260 [pstB] + P40_21265 [pstA] + P40_21270 [pstC] + P40_21275 [pstS] (relation type not given)
* Nitrate/Nitrite/Cyanate is linked to the complex of P40_07305 [nrtC] + P40_07300 [nrtB] + P40_07295 [nrtA] (relation type not given)
* Fe3+ is linked to the complex of P40_15310 [afuC] + P40_01380 [afuB] + P40_01375 [afuA] (relation type not given)
* Molybdate is linked to the complex of P40_11785 [modC] + P40_11790 [modB] + P40_11795 [modA] (relation type not given)
* Lipoprotein is linked to the complex of P40_08885 [lolD] + P40_08880 [lolC_E_F] (relation type not given)
* Lipopolysaccharide is linked to the complex of P40_16800 [lptB] + P40_17700 [lptG] + P40_17705 [lptF] (relation type not given)
* Heme is linked to the complex of P40_07340 [ccmA] + P40_07345 [ccmB] + P40_07350 [ccmC] (relation type not given)
* Maltose/Maltodextrin is linked to P40_18870 [msmX] (relation type not given)
* Galactose oligosaccharide/Cyclomaltodextrin/Maltodextrin is linked to P40_18870 [msmX] (relation type not given)
* L-Valine/L-Leucine/L-Isoleucine is linked to the complex of livF group (livF, P40_03960 [livF], P40_05500 [livF], P40_07580 [livF], P40_09005 [livF], P40_10360 [livF], P40_12645 [livF], P40_16625 [livF], P40_19195 [livF], P40_21500 [livF]) + livG group (livG, P40_00065 [livG], P40_05480 [livG], P40_07575 [livG], P40_09000 [livG], P40_10365 [livG], P40_12650 [livG], P40_16620 [livG], P40_19200 [livG], P40_21495 [livG]) + P40_03970 [livM] group (P40_03970 [livM], P40_05490 [livM], P40_07570 [livM], P40_07805 [livM], P40_09015 [livM], P40_10370 [livM], P40_16615 [livM], P40_19205 [livM], P40_21490 [livM]) + P40_00060 [livH] group (P40_00060 [livH], P40_03975 [livH], P40_05485 [livH], P40_07565 [livH], P40_07800 [livH], P40_09010 [livH], P40_10375 [livH], P40_16610 [livH], P40_19210 [livH], P40_21485 [livH]) + P40_00055 [livK] group (P40_00055 [livK], P40_03980 [livK], P40_05495 [livK], P40_07560 [livK], P40_07820 [livK], P40_08995 [livK], P40_10380 [livK], P40_12665 [livK], P40_15465 [livK], P40_16605 [livK], P40_19215 [livK], P40_21480 [livK]) (relation type not given)
* Melibiose/Raffinose/Isomaltotriose is linked to P40_18870 [msmX] (relation type not given)
* Mannitol/D-Sorbitol is linked to P40_18870 [msmX] (relation type not given)
* Urea is linked to the complex of P40_03450 [urtE] + P40_03455 [urtD] + P40_03460 [urtC] + P40_03465 [urtB] + P40_03470 [urtA] (relation type not given)
* Sucrose/Maltose/alpha,alpha-Trehalose is linked to P40_18870 [msmX] (relation type not given)
* Cellobiose is linked to P40_18870 [msmX] (relation type not given)
* alpha-1,5-L-Arabinobiose/alpha-1,5-L-Arabinotriose/alpha-1,5-L-Arabinotetraose is linked to P40_18870 [msmX] (relation type not given)
* Chitobiose is linked to P40_18870 [msmX] (relation type not given)
* Phospholipid is linked to P40_16770 [mlaC] (relation type not given)
* D-Glucose/D-Mannose is linked to P40_18870 [msmX] (relation type not given)
* Adenosine/Inosine/Uridine is linked to the complex of P40_03500 [bmpA] + P40_03510 [nupC] + P40_03525 [nupA] + P40_03505 [nupB] (relation type not given)
* Zinc cation is linked to the complex of P40_21110 [znuC] + P40_21115 [znuB] + P40_21105 [znuA] (relation type not given)
* Fe2+/Manganese is linked to the complex of P40_06400 [sitB] + P40_06410 [sitD] + P40_06405 [sitC] + P40_06395 [sitA] (relation type not given)

Genes:
* P40_00065: ABC transporter [K01995]
* livG (P40_03965): leucine\/isoleucine\/valine transporter ATP-binding subunit [K01995]
* P40_05480: ABC transporter [K01995]
* P40_07575: branched-chain amino acid ABC transporter substrate-binding protein [K01995]
* livG (P40_07810): leucine\/isoleucine\/valine transporter ATP-binding subunit [K01995]
* P40_09000: branched-chain amino acid ABC transporter substrate-binding protein [K01995]
* P40_10365: branched-chain amino acid ABC transporter substrate-binding protein [K01995]
* P40_12650: branched-chain amino acid ABC transporter ATPase [K01995]
* P40_16620: branched-chain amino acid ABC transporter substrate-binding protein [K01995]
* P40_19200: ABC transporter [K01995]
* P40_21495: ABC transporter [K01995]
* P40_03960: ABC transporter ATP-binding protein [K01996]
* P40_05500: branched-chain amino acid ABC transporter ATP-binding protein [K01996]
* P40_07580: mannosyltransferase [K01996]
* livF (P40_07815): leucine\/isoleucine\/valine transporter ATP-binding subunit [K01996]
* P40_09005: ABC transporter ATP-binding protein [K01996]
* P40_10360: ABC transporter [K01996]
* P40_12645: branched-chain amino acid ABC transporter ATPase [K01996]
* P40_16625: mannosyltransferase [K01996]
* P40_19195: amino acid ABC transporter ATPase [K01996]
* P40_21500: amino acid ABC transporter ATPase [K01996]
* P40_00060: ABC transporter permease [K01997]
* P40_03975: ABC transporter permease [K01997]
* P40_05485: ABC transporter permease [K01997]
* P40_07565: ABC transporter permease [K01997]
* P40_07800: ABC transporter permease [K01997]
* P40_09010: ABC transporter permease [K01997]
* P40_10375: ABC transporter permease [K01997]
* P40_16610: ABC transporter permease [K01997]
* P40_19210: branched-chain amino acid ABC transporter permease [K01997]
* P40_21485: ABC transporter permease [K01997]
* P40_03970: branched-chain amino acid ABC transporter permease [K01998]
* P40_05490: ABC transporter permease [K01998]
* P40_07570: branched-chain amino acid ABC transporter permease [K01998]
* P40_07805: ABC transporter permease [K01998]
* P40_09015: ABC transporter permease [K01998]
* P40_10370: ABC transporter permease [K01998]
* P40_16615: branched-chain amino acid ABC transporter permease [K01998]
* P40_19205: inner-membrane translocator [K01998]
* P40_21490: ABC transporter permease [K01998]
* P40_00055: ethanolamine utilization protein EutN [K01999]
* P40_03980: ABC transporter substrate-binding protein [K01999]
* P40_05495: hypothetical protein [K01999]
* P40_07560: branched-chain amino acid ABC transporter substrate-binding protein [K01999]
* P40_07820: ethanolamine utilization protein EutJ [K01999]
* P40_08995: ABC transporter permease [K01999]
* P40_10380: ABC transporter permease [K01999]
* P40_12665: hypothetical protein [K01999]
* P40_15465: branched-chain amino acid ABC transporter substrate-binding protein [K01999]
* P40_16605: amino acid-binding protein [K01999]
* P40_19215: hypothetical protein [K01999]
* P40_21480: ABC transporter substrate-binding protein [K01999]
* P40_15310: iron ABC transporter ATP-binding protein [K02010; EC 7.2.2.7]
* P40_01380: ABC transporter permease [K02011]
* P40_01375: ABC transporter substrate-binding protein [K02012]
* P40_11785: molybdenum ABC transporter ATP-binding protein [K02017; EC 7.3.2.5]
* P40_11790: molybdenum ABC transporter permease [K02018]
* P40_11795: molybdenum ABC transporter substrate-binding protein [K02020]
* P40_21260: phosphate ABC transporter ATP-binding protein [K02036; EC 7.3.2.1]
* P40_21270: phosphate ABC transporter permease [K02037]
* P40_21265: phosphate ABC transporter permease [K02038]
* P40_21275: phosphate ABC transporter substrate-binding protein [K02040]
* P40_05205: sulfate ABC transporter ATP-binding protein [K02045; EC 7.3.2.3]
* P40_19940: hypothetical protein [K02045; EC 7.3.2.3]
* P40_05220: sulfate\/thiosulfate transporter subunit [K02046]
* P40_19950: hypothetical protein [K02046]
* cysW (P40_05210): sulfate\/thiosulfate transporter permease subunit [K02047]
* P40_19945: hypothetical protein [K02047]
* P40_05225: thiosulfate transporter subunit [K02048]
* P40_07340: cytochrome C biogenesis protein CcmA [K02193; EC 7.6.2.5]
* P40_07345: heme transporter [K02194]
* P40_07350: heme ABC transporter permease [K02195]
* P40_07355: hemagglutination activity protein [K02196]
* P40_16800: sugar ABC transporter ATP-binding protein [K06861; EC 7.5.2.5]
* P40_17705: permease [K07091]
* P40_16770: toluene tolerance protein [K07323]
* P40_03500: ABC transporter substrate-binding protein [K07335]
* P40_08880: cell division protein FtsX [K09808]
* P40_08885: lipoprotein ABC transporter ATP-binding protein [K09810; EC 7.6.2.-]
* P40_01150: cell division protein FtsX [K09811]
* P40_01155: ABC transporter [K09812]
* P40_21105: hypothetical protein [K09815]
* P40_21115: hypothetical protein [K09816]
* P40_21110: zinc ABC transporter ATP-binding protein [K09817; EC 7.2.2.20]
* P40_18870: hypothetical protein [K10112; EC 7.5.2.-]
* P40_13270: lipid transporter ATP-binding/permease [K11085; EC 7.5.2.6]
* P40_06395: iron ABC transporter substrate-binding protein [K11604]
* P40_06405: hypothetical protein [K11605]
* P40_06410: hypothetical protein [K11606]
* P40_06400: manganese\/iron transporter ATP-binding protein [K11607]
* P40_17700: permease [K11720]
* P40_03470: branched-chain amino acid ABC transporter substrate-binding protein [K11959]
* P40_03465: urea ABC transporter permease [K11960]
* P40_03460: amino acid ABC transporter permease [K11961]
* P40_03455: urea ABC transporter ATP-binding protein [K11962]
* P40_03450: urea ABC transporter ATP-binding protein [K11963]
* P40_13420: peptidase [K12536]
* P40_09545: ATP-binding protein [K12541]
* P40_11390: hypothetical protein [K13893]
* P40_11395: microcin ABC transporter permease [K13894]
* P40_11400: ABC transporter permease [K13895]
* P40_11405: microcin ABC transporter ATP-binding protein [K13896]
* P40_07295: nitrate ABC transporter substrate-binding protein [K15576]
* P40_07300: nitrate ABC transporter permease [K15577]
* P40_07305: bacitracin ABC transporter ATP-binding protein [K15578; EC 7.3.2.4]
* P40_14205: antibiotic ABC transporter ATPase [K16012]
* P40_14200: ABC transporter permease [K16013]
* P40_20835: copper ABC transporter ATP-binding protein [K19340]
* P40_20830: hypothetical protein [K19341]
* P40_19955: hypothetical protein [K23163]
* P40_03505: ABC transporter permease [K23535]
* P40_03510: ABC transporter permease [K23536]
* P40_03525: ABC transporter ATP-binding protein [K23537]
